beta-Alanine metabolism - Gulosibacter sediminis
KEGG pathway gsd00410
Organism: Gulosibacter sediminis (Prokaryotes > Bacteria > Actinomycetota > Gulosibacter)
The steps and any description are KEGG's general ones. This genome's genes are matched to them by orthology.
Class: Metabolism > Metabolism of other amino acids

## Reactions
- Propanoyl-CoA <=> Propenoyl-CoA. Propanoyl-CoA + Oxygen <=> Propenoyl-CoA + Hydrogen peroxide (R12356, EC 1.3.3.6). Catalysed by acyl-CoA oxidase: M3M28_00690.
- Propenoyl-CoA <=> 3-Hydroxypropionyl-CoA. 3-Hydroxypropionyl-CoA <=> Propenoyl-CoA + H2O (R03045, EC 4.2.1.17). Catalysed by enoyl-CoA hydratase: M3M28_03890.
- 3-Oxopropanoate => Acetyl-CoA. 3-Oxopropanoate + CoA + NAD+ <=> Acetyl-CoA + CO2 + NADH + H+ (R00705, EC 1.2.1.18, 1.2.1.27). Catalysed by malonate-semialdehyde dehydrogenase (acetylating) / methylmalonate-semialdehyde dehydrogenase: M3M28_00250.
- 3-Oxopropanoate => Acetyl-CoA. 3-Oxopropanoate + CoA + NADP+ <=> Acetyl-CoA + CO2 + NADPH + H+ (R00706, EC 1.2.1.18). Catalysed by malonate-semialdehyde dehydrogenase (acetylating) / methylmalonate-semialdehyde dehydrogenase: M3M28_00250.
- beta-Alanine <=> 3-Oxopropanoate. beta-Alanine + 2-Oxoglutarate <=> 3-Oxopropanoate + L-Glutamate (R00908, EC 2.6.1.19, 2.6.1.55). Catalysed by 4-aminobutyrate aminotransferase: M3M28_08850, M3M28_12595, M3M28_01635; 4-aminobutyrate aminotransferase / (S)-3-amino-2-methylpropionate transaminase / 5-aminovalerate transaminase: gabT (M3M28_02110); taurine---2-oxoglutarate transaminase: M3M28_00235.
- beta-Alanine => Pantothenate. ATP + (R)-Pantoate + beta-Alanine <=> AMP + Diphosphate + Pantothenate (R02473, EC 6.3.2.1). Catalysed by pantoate--beta-alanine ligase: panC (M3M28_01175).
- 5,6-Dihydrouracil <=> 3-Ureidopropionate. 5,6-Dihydrouracil + H2O <=> 3-Ureidopropionate (R02269, EC 3.5.2.2). Catalysed by dihydropyrimidinase: hydA (M3M28_11535).
- 3-Ureidopropionate <=> beta-Alanine. 3-Ureidopropionate + H2O <=> beta-Alanine + CO2 + Ammonia (R00905, EC 3.5.1.6). Catalysed by beta-ureidopropionase / N-carbamoyl-L-amino-acid hydrolase: M3M28_08345, M3M28_11810.
- 3-Aminopropanal => beta-Alanine. 3-Aminopropanal + NAD+ + H2O <=> beta-Alanine + NADH + H+ (R00904, EC 1.2.1.3). Catalysed by aldehyde dehydrogenase (NAD+): M3M28_08680.
- 4-Aminobutyraldehyde => 4-Aminobutanoate. 4-Aminobutyraldehyde + NAD+ + H2O <=> 4-Aminobutanoate + NADH + H+ (R02549, EC 1.2.1.3). Catalysed by aldehyde dehydrogenase (NAD+): M3M28_08680.
- 1,3-Diaminopropane => 3-Aminopropanal. 1,3-Diaminopropane + Oxygen + H2O <=> 3-Aminopropanal + Ammonia + Hydrogen peroxide (R03139, EC 1.4.3.21). Catalysed by primary-amine oxidase: M3M28_01565.
